D-erythroascorbate biosynthesis in Wallemia hederae

Class: Cofactor biosynthesis. Proteins placed by automatic annotation (unreviewed entries).

Other members. Genes: E3P99_01914 (A0A4T0FPJ4)
